Organism: Brassica oleracea
Source: MapMan bin assignment (PLAZA 5.0)

Genes assigned to this bin (6):
BolC6t37023H BolC5t30164H BolC8t52004H BolC6t38136H BolC4t26092H BolC3t16280H

MapMan bin: Protein homeostasis > ubiquitin-proteasome system > membrane-associated protein degradation > ER-associated protein degradation (ERAD) > delivery to proteasome > ubiquitin shuttling factor (RAD23)
Identifier: 19.2.4.2.4.1
Parent bin: Protein homeostasis > ubiquitin-proteasome system > membrane-associated protein degradation > ER-associated protein degradation (ERAD) > delivery to proteasome
